[NiFe] hydrogenase maturation in Thermopolyspora flexuosa

Class: Protein modification. Proteins placed by automatic annotation (unreviewed entries).

Member. Genes: FHX40_4810 (A0A543IQ02), FHX40_2166 (A0A543IY09)
  C-terminal L-cysteinyl-[HypE protein] + carbamoyl phosphate + ATP + H2O = C-terminal S-carboxamide-L-cysteinyl-[HypE protein] + AMP + phosphate + diphosphate + H(+) [RHEA:55636]
